Lysine biosynthesis in Arthrobacter alpinus A3

Genome GCF_000755585.2 (Actinomycetota); 10 of 12 orthologous groups present.

- MetL1, Aspartate kinase (COG0527; EC 2.7.2.4): MB46_RS14710 (WP_044574946.1, 428 aa)
  L-aspartate + ATP = 4-phospho-L-aspartate + ADP
- Asd, Aspartate-semialdehyde dehydrogenase (COG0136; EC 1.2.1.11): MB46_RS13700 (WP_044576317.1, 377 aa)
  L-aspartate 4-semialdehyde + phosphate + NADP(+) = 4-phospho-L-aspartate + NADPH + H(+)
- DapA, 4-hydroxy-tetrahydrodipicolinate synthase (COG0329; EC 4.3.3.7): MB46_RS03875 (WP_044579129.1, 301 aa), MB46_RS08705 (WP_050070272.1, 298 aa), MB46_RS17635 (WP_044573831.1, 307 aa), MB46_RS18770 (WP_044575691.1, 309 aa)
  L-aspartate 4-semialdehyde + pyruvate = (2S,4S)-4-hydroxy-2,3,4,5-tetrahydrodipicolinate + H2O + H(+)
- DapB, 4-hydroxy-tetrahydrodipicolinate reductase (COG0289; EC 1.17.1.8): MB46_RS03860 (WP_044579122.1, 252 aa)
  (1) (S)-2,3,4,5-tetrahydrodipicolinate + NAD(+) + H2O = (2S,4S)-4-hydroxy-2,3,4,5-tetrahydrodipicolinate + NADH + H(+). (2) (S)-2,3,4,5-tetrahydrodipicolinate + NADP(+) + H2O = (2S,4S)-4-hydroxy-2,3,4,5-tetrahydrodipicolinate + NADPH + H(+)
- DapD, Tetrahydrodipicolinate N-succinyltransferase (COG2171; EC 2.3.1.117): MB46_RS12475 (WP_044572532.1, 329 aa)
  (S)-2,3,4,5-tetrahydrodipicolinate + succinyl-CoA + H2O = (S)-2-succinylamino-6-oxoheptanedioate + CoA
- AbgB, N-acetyldiaminopimelate deacetylase (COG1473; EC 3.5.1.47): MB46_RS01940 (WP_044574384.1, 401 aa), MB46_RS05745 (WP_044570390.1, 393 aa), MB46_RS05930 (WP_044570338.1, 420 aa), MB46_RS17480 (WP_044577385.1, 415 aa), MB46_RS18340 (WP_044572906.1, 401 aa)
  N-acetyl-(2S,6S)-2,6-diaminopimelate + H2O = (2S,6S)-2,6-diaminopimelate + acetate
- DapF, Diaminopimelate epimerase (COG0253; EC 5.1.1.7): MB46_RS03935 (WP_044571784.1, 305 aa)
  (2S,6S)-2,6-diaminopimelate = meso-2,6-diaminopimelate
- LysA, Diaminopimelate decarboxylase (COG0019; EC 4.1.1.20): MB46_RS06285 (WP_204247122.1, 427 aa), MB46_RS10950 (WP_044571651.1, 483 aa)
  meso-2,6-diaminopimelate + H(+) = L-lysine + CO2
- ARO8, 2-aminoadipate aminotransferase (COG1167; EC 2.6.1.39): MB46_RS05485 (WP_044575930.1, 469 aa), MB46_RS05895 (WP_050070069.1, 457 aa), MB46_RS06535 (WP_044573150.1, 421 aa), MB46_RS16580 (WP_044574696.1, 437 aa)
  L-2-aminoadipate + 2-oxoglutarate = 2-oxoadipate + L-glutamate
- Saccharopine reductase, EC 1.5.1.10 (COG1748): MB46_RS06250 (WP_044570152.1, 349 aa)
Not found in this genome: LysX (COG0189), Lys2b (COG3320)
